Disease: Latent Tuberculosis
Species: Mus musculus
Database: Rat Genome Database disease ontology annotations
Description: The dormant form of TUBERCULOSIS where the person shows no obvious symptoms and no sign of the causative agent (Mycobacterium tuberculosis) in the SPUTUM despite being positive for tuberculosis infection skin test.
Identifier: DOID:9007432
Synonyms: Latent Tuberculoses; Latent Tuberculosis Infection; Latent Tuberculosis Infections
Parent terms: is a tuberculosis
Evidence codes: ISO sequence orthology

Genes annotated directly (5):
- Abcb1a (ATP-binding cassette, sub-family B member 1A): ISO PMID:29602771
- Chit1 (chitinase 1): ISO PMID:17693102
- Gpa33 (glycoprotein A33 transmembrane): ISO PMID:29602771
- Kit (Kit proto-oncogene receptor tyrosine kinase): ISO PMID:29602771
- Tlr4 (toll-like receptor 4): ISO PMID:25928077
